Biotin metabolism - Mycobacterium mantenii
KEGG pathway mman00780
Organism: Mycobacterium mantenii (Prokaryotes > Bacteria > Actinomycetota > Mycobacterium)
Genes are placed on KEGG's reference pathway by orthology. The organism may not use every step.
Class: Metabolism > Metabolism of cofactors and vitamins

Biotin (vitamin H or vitamin B7) is the essential cofactor of biotin-dependent carboxylases, such as pyruvate carboxylase and acetyl-CoA carboxylase. Mammals cannot synthesize biotin, while in bacteria, fungi, and plants it is synthesized from pimelate thioester through different pathways. In E. coli and many organisms, pimelate thioester is derived from malonyl-ACP. The pathway starts with the methylation to malonyl-ACP methyl ester, followed by the fatty acid chain elongation cycle to form pimeloyl-ACP methyl ester, which is then demethylated to form pimeloyl-ACP. Pimeloyl-ACP is converted to biotin through the final four steps in the biotin bicyclic ring assembly, which are conserved among biotin-producing organisms. In B. subtilis, biotin is derived from pimeloyl-ACP formed by oxidative cleavage of long-chain acyl-ACPs. Some bacteria synthesize biotin from pimeloyl-CoA derived from pimelate. Biotin is covalently attached to biotin-dependent carboxylase by biotin protein ligase, also known as holocarboxylase synthase in mammals, to form an active holocarboxylase. After degradation of the biotinylated carboxylase into biocytin, it is further degraded by biotinidase to release free biotin, which is recycled in holocarboxylase synthesis. Biotin is catabolized by beta-oxidation of the valeric acid side chain or oxidation of sulfur in the heterocyclic ring.

## Biotin biosynthesis, pimeloyl-ACP/CoA => biotin (module M00123, complete in this genome)
(1) Pimeloyl-[acyl-carrier protein] => 8-Amino-7-oxononanoate. Pimeloyl-[acyl-carrier protein] + L-Alanine <=> 8-Amino-7-oxononanoate + Acyl-carrier protein + CO2 (R10124, EC 2.3.1.47). Catalysed by 8-amino-7-oxononanoate synthase: bioF1 (MMAN_08170).
(2) New starting compound: Pimeloyl-CoA => 8-Amino-7-oxononanoate. Pimeloyl-CoA + L-Alanine <=> 8-Amino-7-oxononanoate + CoA + CO2 (R03210, EC 2.3.1.47). Catalysed by 8-amino-7-oxononanoate synthase: bioF1.
(3) 8-Amino-7-oxononanoate => 7,8-Diaminononanoate. S-Adenosyl-L-methionine + 8-Amino-7-oxononanoate <=> S-Adenosyl-4-methylthio-2-oxobutanoate + 7,8-Diaminononanoate (R03231, EC 2.6.1.62). Catalysed by adenosylmethionine---8-amino-7-oxononanoate aminotransferase: bioA (MMAN_08160).
(4) 7,8-Diaminononanoate => Dethiobiotin. ATP + 7,8-Diaminononanoate + CO2 <=> ADP + Orthophosphate + Dethiobiotin (R03182, EC 6.3.3.3). Catalysed by dethiobiotin synthetase: bioD (MMAN_08180).
(5) Dethiobiotin => Biotin. Dethiobiotin + Sulfur donor + 2 S-Adenosyl-L-methionine + 2 e- + 2 H+ <=> Biotin + 2 L-Methionine + 2 5'-Deoxyadenosine (R01078, EC 2.8.1.6). Catalysed by biotin synthase: bioB (MMAN_08240).

## Further reactions
* 3-Ketoglutaryl-[acp] methyl ester => 3-Hydroxyglutaryl-[acp] methyl ester. 3-Ketoglutaryl-[acp] methyl ester + NADPH + H+ <=> 3-Hydroxyglutaryl-[acp] methyl ester + NADP+ (R10116, EC 1.1.1.100). Catalysed by 3-oxoacyl-[acyl-carrier protein] reductase: MMAN_07620, MMAN_07650, MMAN_10260, MMAN_15360, MMAN_25210, fabG2 (MMAN_25360), MMAN_28530, fabG4 (MMAN_36450), MMAN_39230, MMAN_40840, MMAN_41380, MMAN_42530, MMAN_50530, MMAN_55000.
* 3-Ketopimeloyl-[acp] methyl ester => 3-Hydroxypimeloyl-[acp] methyl ester. 3-Ketopimeloyl-[acp] methyl ester + NADPH + H+ <=> 3-Hydroxypimeloyl-[acp] methyl ester + NADP+ (R10120, EC 1.1.1.100). Catalysed by 3-oxoacyl-[acyl-carrier protein] reductase: MMAN_07620, MMAN_07650, MMAN_10260, MMAN_15360, MMAN_25210, fabG2, MMAN_28530, fabG4, MMAN_39230, MMAN_40840, MMAN_41380, MMAN_42530, MMAN_50530, MMAN_55000.
* 8-Amino-7-(carboxyamino)nonanoate => Dethiobiotin. 8-Amino-7-(carboxyamino)nonanoate + ATP <=> Dethiobiotin + ADP + Orthophosphate (R12934, EC 6.3.3.3). Catalysed by dethiobiotin synthetase: bioD.
* Biotin => Biotinyl-5'-AMP. ATP + Biotin <=> Diphosphate + Biotinyl-5'-AMP (R01074, EC 6.3.4.15). Catalysed by BirA family transcriptional regulator, biotin operon repressor / biotin---[acetyl-CoA-carboxylase] ligase: birA (MMAN_29180).
* Biotinyl-5'-AMP => Holo-[carboxylase]. Biotinyl-5'-AMP + Apo-[carboxylase] <=> AMP + Holo-[carboxylase] (R05145, EC 6.3.4.15). Catalysed by BirA family transcriptional regulator, biotin operon repressor / biotin---[acetyl-CoA-carboxylase] ligase: birA.

## Modules complete in this genome
* Biotin biosynthesis, pimeloyl-ACP/CoA => biotin (M00123)
